Organism: Vibrio navarrensis. Proteins placed by automatic annotation (unreviewed entries).

Sub-pathway: adenosylcobalamin from cob(II)yrinate a,c-diamide
Step 2 of 7: corrinoid adenosyltransferase (EC 2.5.1.17). Genes: EA26_16200 (A0A099LQ35)
  2 cob(II)alamin + reduced [electron-transfer flavoprotein] + 2 ATP = 2 adenosylcob(III)alamin + 2 triphosphate + oxidized [electron-transfer flavoprotein] + 3 H(+) [RHEA:28671]
  2 cob(II)yrinate a,c diamide + reduced [electron-transfer flavoprotein] + 2 ATP = 2 adenosylcob(III)yrinate a,c-diamide + 2 triphosphate + oxidized [electron-transfer flavoprotein] + 3 H(+) [RHEA:11528]
Step 5 of 7: adenosylcobinamide-phosphate guanylyltransferase (EC 2.7.7.62); adenosylcobinamide kinase (EC 2.7.1.156). Genes: EA26_07350 (A0A099LSN8)
  adenosylcob(III)inamide phosphate + GTP + H(+) = adenosylcob(III)inamide-GDP + diphosphate [RHEA:22712]
  adenosylcob(III)inamide + ATP = adenosylcob(III)inamide phosphate + ADP + H(+) [RHEA:15769]
  adenosylcob(III)inamide + GTP = adenosylcob(III)inamide phosphate + GDP + H(+) [RHEA:15765]
Step 7 of 7: adenosylcobinamide-GDP ribazoletransferase (EC 2.7.8.26). Genes: cobS (EA26_07345, A0A099LTZ5)
  alpha-ribazole 5'-phosphate + adenosylcob(III)inamide-GDP = adenosylcob(III)alamin 5'-phosphate + GMP + H(+) [RHEA:23560]
  alpha-ribazole + adenosylcob(III)inamide-GDP = adenosylcob(III)alamin + GMP + H(+) [RHEA:16049]

Not placed at a step:
Other members. Genes: EA26_03275 (A0A099LQC0), cobQ (EA26_11350, A0A099LW18)

Pathway: adenosylcobalamin biosynthesis (cofactor biosynthesis) in Vibrio navarrensis.
